Organism: Allochromatium humboldtianum. Proteins placed by automatic annotation (unreviewed entries).

Sub-pathway: UDP-alpha-D-glucuronate from UDP-alpha-D-glucose
Step 1 of 1: UDP-glucose 6-dehydrogenase (EC 1.1.1.22). Genes: HW932_02450 (A0A850RA16)
  UDP-alpha-D-glucose + 2 NAD(+) + H2O = UDP-alpha-D-glucuronate + 2 NADH + 3 H(+) [RHEA:23596]

Pathway: UDP-alpha-D-glucuronate biosynthesis (nucleotide-sugar biosynthesis) in Allochromatium humboldtianum.
